Glycerolipid metabolism - Alteromonas stellipolaris R10SW13
KEGG pathway aaw00561
Organism: Alteromonas stellipolaris R10SW13 (Prokaryotes > Bacteria > other Gammaproteobacteria > Alteromonas)
Projected from a reference pathway through KEGG orthologs, so not all of it need apply to this organism.
Class: Metabolism > Lipid metabolism

Acylglycerol degradation (module M00098, partly present):
Step 1: Triacylglycerol => 1,2-Diacyl-sn-glycerol. Triacylglycerol + H2O <=> 1,2-Diacyl-sn-glycerol + Fatty acid (R02250, EC 3.1.1.3). Catalysed by triacylglycerol lipase: AVL56_18170; TAG lipase / steryl ester hydrolase / phospholipase A2 / LPA acyltransferase: AVL56_12730.
Step 2: 1,2-Diacyl-sn-glycerol => 1-Acylglycerol. 1,2-Diacyl-sn-glycerol + H2O <=> 1-Acylglycerol + Fatty acid (R02687, EC 3.1.1.3). Catalysed by triacylglycerol lipase: AVL56_18170; TAG lipase / steryl ester hydrolase / phospholipase A2 / LPA acyltransferase: AVL56_12730.
Step 3: 1-Acylglycerol => Glycerol. Reaction R01351. No gene is listed for this step.

Further reactions:
  sn-Glycerol 3-phosphate => 1-Acyl-sn-glycerol 3-phosphate. sn-Glycerol 3-phosphate + Acyl-CoA <=> 1-Acyl-sn-glycerol 3-phosphate + CoA (R00851, EC 2.3.1.15). Catalysed by glycerol-3-phosphate O-acyltransferase: AVL56_19535.
  1-Acyl-sn-glycerol 3-phosphate => Phosphatidate. Phosphatidate + CoA <=> 1-Acyl-sn-glycerol 3-phosphate + Acyl-CoA (R02241, EC 2.3.1.51). Catalysed by 1-acyl-sn-glycerol-3-phosphate acyltransferase: AVL56_16010; TAG lipase / steryl ester hydrolase / phospholipase A2 / LPA acyltransferase: AVL56_12730.
  1,2-Diacyl-sn-glycerol => Triacylglycerol. Triacylglycerol + CoA <=> 1,2-Diacyl-sn-glycerol + Acyl-CoA (R02251, EC 2.3.1.20). Catalysed by wax synthase / diacylglycerol O-acyltransferase: AVL56_12715.
  Glycerol => sn-Glycerol 3-phosphate. ATP + Glycerol <=> ADP + sn-Glycerol 3-phosphate (R00847, EC 2.7.1.30). Catalysed by glycerol kinase: AVL56_01280.
  Acyl phosphate + sn-Glycerol 3-phosphate => 1-Acyl-sn-glycerol 3-phosphate. Acyl phosphate + sn-Glycerol 3-phosphate <=> 1-Acyl-sn-glycerol 3-phosphate + Orthophosphate (R12241, EC 2.3.1.275). Catalysed by acyl phosphate:glycerol-3-phosphate acyltransferase: AVL56_03485.
  1,2-Diacyl-sn-glycerol => Phosphatidate. ATP + 1,2-Diacyl-sn-glycerol <=> ADP + Phosphatidate (R02240, EC 2.7.1.107). Catalysed by diacylglycerol kinase (ATP): AVL56_05235.
  Digalactosyl-diacylglycerol => 1,2-Diacyl-3-beta-D-galactosyl-sn-glycerol. Digalactosyl-diacylglycerol + H2O <=> 1,2-Diacyl-3-beta-D-galactosyl-sn-glycerol + D-Galactose (R04470, EC 3.2.1.22). Catalysed by alpha-galactosidase: AVL56_01255.
  D-Glyceraldehyde <=> D-Glycerate. D-Glyceraldehyde + NAD+ + H2O <=> D-Glycerate + NADH + H+ (R01752, EC 1.2.1.3). Catalysed by aldehyde dehydrogenase (NAD+): AVL56_02395.
  D-Glycerate => 3-Phospho-D-glycerate. ATP + D-Glycerate <=> ADP + 3-Phospho-D-glycerate (R01514, EC 2.7.1.31). Catalysed by D-glycerate 3-kinase: AVL56_05955.
  D-Glycerate => 2-Phospho-D-glycerate. D-Glycerate + ATP <=> 2-Phospho-D-glycerate + ADP (R08572, EC 2.7.1.165). Catalysed by glycerate 2-kinase: AVL56_15750.
  Acyl-[acyl-carrier protein] => Acyl phosphate. Acyl-[acyl-carrier protein] + Orthophosphate <=> Acyl phosphate + Acyl-carrier protein (R12240, EC 2.3.1.274). Catalysed by phosphate acyltransferase: AVL56_06895.
